Protein homeostasis > ubiquitin-proteasome system > ubiquitin-fold protein conjugation > MUB conjugation > conjugation E2 protein
Marchantia polymorpha, MapMan bin assignment (PLAZA 5.0)

Identifier: 19.2.2.5.2
Parent bin: Protein homeostasis > ubiquitin-proteasome system > ubiquitin-fold protein conjugation > MUB conjugation

Genes assigned to this bin (3):
- Mapoly0106s0019
- Mapoly0140s0024
- Mapoly0074s0046
